Carbon fixation in photosynthetic organisms - Nocardia asteroides
KEGG pathway nad00710
Organism: Nocardia asteroides (Prokaryotes > Bacteria > Actinomycetota > Nocardia)
Derived from the reference map by orthology, which does not show that the pathway is active here.
Class: Metabolism > Energy metabolism

## Reductive pentose phosphate cycle (Calvin cycle) (module M00165, complete in this genome)
Step 1: CO2 + D-Ribulose 1,5-bisphosphate => 3-Phospho-D-glycerate. D-Ribulose 1,5-bisphosphate + CO2 + H2O <=> 2 3-Phospho-D-glycerate (R00024, EC 4.1.1.39). Catalysed by ribulose-bisphosphate carboxylase large chain: cbbL (NCTC11293_03969); ribulose-bisphosphate carboxylase small chain: cbxSC (NCTC11293_03970).
Step 2: 3-Phospho-D-glycerate => 3-Phospho-D-glyceroyl phosphate. ATP + 3-Phospho-D-glycerate <=> ADP + 3-Phospho-D-glyceroyl phosphate (R01512, EC 2.7.2.3). Catalysed by phosphoglycerate kinase: pgk (NCTC11293_04920).
Step 3: 3-Phospho-D-glyceroyl phosphate => D-Glyceraldehyde 3-phosphate. D-Glyceraldehyde 3-phosphate + Orthophosphate + NAD+ <=> 3-Phospho-D-glyceroyl phosphate + NADH + H+ (R01061, EC 1.2.1.12). Catalysed by glyceraldehyde 3-phosphate dehydrogenase (phosphorylating): gapA (NCTC11293_04921), gap (NCTC11293_05083).
Step 4: D-Glyceraldehyde 3-phosphate <=> Glycerone phosphate (R01015, EC 5.3.1.1). Catalysed by triosephosphate isomerase (TIM): tpiA (NCTC11293_04919).
Step 5: D-Glyceraldehyde 3-phosphate + Glycerone phosphate => D-Fructose 1,6-bisphosphate. D-Fructose 1,6-bisphosphate <=> Glycerone phosphate + D-Glyceraldehyde 3-phosphate (R01068, EC 4.1.2.13). Catalysed by fructose-bisphosphate aldolase, class I: NCTC11293_05290; fructose-bisphosphate aldolase, class II: fba (NCTC11293_00373).
Step 6: D-Fructose 1,6-bisphosphate => D-Fructose 6-phosphate. D-Fructose 1,6-bisphosphate + H2O <=> D-Fructose 6-phosphate + Orthophosphate (R00762, EC 3.1.3.11). Catalysed by fructose-1,6-bisphosphatase I / sedoheptulose-1,7-bisphosphatase: fbp (NCTC11293_03972); fructose-1,6-bisphosphatase II: glpX (NCTC11293_06138).
Step 7: D-Fructose 6-phosphate + D-Glyceraldehyde 3-phosphate <=> D-Erythrose 4-phosphate + D-Xylulose 5-phosphate (R01067, EC 2.2.1.1). Catalysed by transketolase: tkt (NCTC11293_04908), tktA (NCTC11293_05293).
Step 8: D-Erythrose 4-phosphate + Glycerone phosphate => Sedoheptulose 1,7-bisphosphate. Sedoheptulose 1,7-bisphosphate <=> Glycerone phosphate + D-Erythrose 4-phosphate (R01829, EC 4.1.2.13). Catalysed by fructose-bisphosphate aldolase, class I: NCTC11293_05290; fructose-bisphosphate aldolase, class II: fba.
Step 9: From the product of step 7: D-Erythrose 4-phosphate + D-Fructose 6-phosphate => Sedoheptulose 7-phosphate + D-Glyceraldehyde 3-phosphate. Sedoheptulose 7-phosphate + D-Glyceraldehyde 3-phosphate <=> D-Erythrose 4-phosphate + D-Fructose 6-phosphate (R08575, EC 2.2.1.2). Catalysed by transaldolase: tal (NCTC11293_04909).
Step 10: From the product of step 8: Sedoheptulose 1,7-bisphosphate => Sedoheptulose 7-phosphate. Sedoheptulose 1,7-bisphosphate + H2O <=> Sedoheptulose 7-phosphate + Orthophosphate (R01845, EC 3.1.3.11, 3.1.3.37). Catalysed by fructose-1,6-bisphosphatase I / sedoheptulose-1,7-bisphosphatase: fbp.
Step 11: Sedoheptulose 7-phosphate + D-Glyceraldehyde 3-phosphate <=> D-Ribose 5-phosphate + D-Xylulose 5-phosphate (R01641, EC 2.2.1.1). Catalysed by transketolase: tkt, tktA.
Step 12: D-Ribose 5-phosphate <=> D-Ribulose 5-phosphate (R01056, EC 5.3.1.6). Catalysed by ribose 5-phosphate isomerase B: rpiB (NCTC11293_02307).
Step 13: From the product of step 11: D-Xylulose 5-phosphate => D-Ribulose 5-phosphate. D-Ribulose 5-phosphate <=> D-Xylulose 5-phosphate (R01529, EC 5.1.3.1). Catalysed by ribulose-phosphate 3-epimerase: rpe_1 (NCTC11293_02218), rpe_2 (NCTC11293_04936).
Step 14: D-Ribulose 5-phosphate => D-Ribulose 1,5-bisphosphate. ATP + D-Ribulose 5-phosphate <=> ADP + D-Ribulose 1,5-bisphosphate (R01523, EC 2.7.1.19). Catalysed by phosphoribulokinase: cfxP (NCTC11293_03973).

## CAM (Crassulacean acid metabolism), dark (module M00168, complete in this genome)
Step 1: Phosphoenolpyruvate + CO2 => Oxaloacetate. Orthophosphate + Oxaloacetate <=> H2O + Phosphoenolpyruvate + CO2 (R00345, EC 4.1.1.31). Catalysed by phosphoenolpyruvate carboxylase: ppc (NCTC11293_03039).
Step 2: Oxaloacetate => (S)-Malate. (S)-Malate + NAD+ <=> Oxaloacetate + NADH + H+ (R00342, EC 1.1.1.37). Catalysed by malate dehydrogenase: mdh (NCTC11293_05012).

## Modules complete in this genome
CAM (Crassulacean acid metabolism), dark (M00168)
Reductive pentose phosphate cycle (Calvin cycle) (M00165)
